# RNA degradation - Kluyvera sp. CRP
KEGG pathway klu03018
Organism: Kluyvera sp. CRP (Prokaryotes > Bacteria > Enterobacteria > Kluyvera)
Genes are placed on KEGG's reference pathway by orthology. The organism may not use every step.
Class: Genetic Information Processing > Folding, sorting and degradation

The correct processing, quality control and turnover of cellular RNA molecules are critical to many aspects in the expression of genetic information. In eukaryotes, two major pathways of mRNA decay exist and both pathways are initiated by poly(A) shortening of the mRNA. In the 5' to 3' pathway, this is followed by decapping which then permits the 5' to 3' exonucleolytic degradation of transcripts. In the 3' to 5' pathway, the exosome, a large multisubunit complex, plays a key role. The exosome exists in archaeal cells, too. In bacteria, endoribonuclease E, a key enzyme involved in RNA decay and processing, organizes a protein complex called degradosome. RNase E or R interacts with the phosphate-dependent exoribonuclease polynucleotide phosphorylase, DEAD-box helicases, and additional factors in the RNA-degrading complex.

## Genes
- rppH (K7B04_09645): RNA pyrophosphohydrolase [K08311; EC 3.6.1.-]
- rne (K7B04_14615): ribonuclease E [K08300; EC 3.1.26.12]
- rhlB (K7B04_04110): ATP-dependent RNA helicase RhlB [K03732; EC 5.6.2.7]
- eno (K7B04_09945): phosphopyruvate hydratase [K01689; EC 4.2.1.11]
- pnp (K7B04_08065): polyribonucleotide nucleotidyltransferase [K00962; EC 2.7.7.8]
- rhlE (K7B04_12810): ATP-dependent RNA helicase RhlE [K11927; EC 5.6.2.7]
- rnr (K7B04_02715): ribonuclease R [K12573; EC 3.1.13.1]
- K7B04_08080: DEAD/DEAH family ATP-dependent RNA helicase [K05592; EC 5.6.2.7]
- recQ (K7B04_03920): ATP-dependent DNA helicase RecQ [K03654; EC 5.6.2.4]
- rho (K7B04_04100): transcription termination factor Rho [K03628]
- pfkA (K7B04_04515): 6-phosphofructokinase [K00850; EC 2.7.1.11]
- dnaK (K7B04_01445): molecular chaperone DnaK [K04043]
- groL (K7B04_02905): chaperonin GroEL [K04077; EC 5.6.1.7]
- hfq (K7B04_02750): RNA chaperone Hfq [K03666]
- ppk1 (K7B04_23085): polyphosphate kinase 1 [K00937; EC 2.7.4.1]
- pcnB (K7B04_00695): polynucleotide adenylyltransferase PcnB [K00970; EC 2.7.7.19]
